Phosphotransferase system (PTS) - Thiorhodovibrio winogradskyi
KEGG pathway twg02060
Organism: Thiorhodovibrio winogradskyi (Prokaryotes > Bacteria > other Gammaproteobacteria > Thiorhodovibrio)
Derived from the reference map by orthology, which does not show that the pathway is active here.
Class: Environmental Information Processing > Membrane transport

The phosphoenolpyruvate (PEP)-dependent phosphotransferase system (PTS) is a major mechanism used by bacteria for uptake of carbohydrates, particularly hexoses, hexitols, and disaccharides, where the source of energy is from PEP. The PTS consists of two general components, enzyme I (EI) and histidine phosphocarrier protein (HPr), and of membrane-bound sugar specific permeases (enzymes II). Each enzyme II (EII) complex consists of one or two hydrophobic integral membrane domains (domains C and D) and two hydrophilic domains (domains A and B). EII complexes may exist as distinct proteins or as a single multidomain protein. The PTS catalyzes the uptake of carbohydrates and their conversion into their respective phosphoesters during transport. There are four successive phosphoryl transfers in the PTS. Initial autophosphorylation of EI, using PEP as a substrate, is followed by transfer of the phosphoryl group from EI to HPr. EIIA catalyzes the self-phosphoryl transfer from HPr after which the phosphoryl group is transferred to histidine or cysteine residues of EIIB. The sugar is transported through the membrane-bound EIIC and is phosphorylated by the appropriate sugar-specific EIIB.

Interactions and regulation (reference wiring, genes placed by orthology):
* Key: -> activation, -| inhibition, => induced expression, =| repressed expression, --- binding, -+- dissociation, ..> indirect effect, -/- lost interaction, ... state change.
* ptsI_2 -> crh (phosphorylation)
* crh -> manX (phosphorylation)
* manX is linked to D-Mannose 6-phosphate (relation type not given)
* D-Mannose is linked to manX (relation type not given)
* Nitrogen is linked to ptsN (relation type not given)

Genes:
* ptsI_2 (Thiowin_00321): Phosphoenolpyruvate-protein phosphotransferase [K08483; EC 2.7.3.9]
* crh (Thiowin_00320): Catabolite repression HPr [K02784]
* manX (Thiowin_00319): EIIAB-Man [K02793; EC 2.7.1.191]
* ptsI_1 (Thiowin_00037): Phosphoenolpyruvate-protein phosphotransferase [K08484; EC 2.7.3.9]
* ptsN (Thiowin_00316): Nitrogen regulatory protein [K02806; EC 2.7.1.-]
